Gut microbiome atlas model msp_1460: Glycerophospholipid metabolism
Organism: Clostridia bacterium CIM:MAG 611 (metagenomic species pangenome msp_1460)
6 reactions.
The model file names no subsystems; reactions are grouped by the subsystem or pathway that their identifiers have in BiGG, VMH, KEGG or MetaCyc, so a group may be only a fragment of its pathway.

- NADH + H+ + Glycerone-phosphate => NAD + Glycerol-3-phosphate in the cytosol. sn-Glycerol-3-phosphate:NAD+ 2-oxidoreductase (EC 1.1.1.8, 1.1.1.94, 1.1.1.261), no gene assigned.
- Glycerol-3-phosphate + CDP-diacylglycerol => CMP + Phosphatidylglycerophosphate in the cytosol. CDPdiacylglycerol:sn-glycerol-3-phosphate 3-phosphatidyltransferase (EC 2.7.8.5), no gene assigned.
- H2O + Glycerophosphocholine => Glycerol-3-phosphate + Choline in the cytosol. sn-Glycero-3-phosphocholine glycerophosphohydrolase (EC 3.1.4.2, 3.1.4.46), no gene assigned.
- H2O + Glycerophosphoethanolamine => Glycerol-3-phosphate + Aminoethanol in the cytosol. sn-Glycero-3-phosphoethanolamine glycerophosphohydrolase (EC 3.1.4.2, 3.1.4.46), no gene assigned.
- CDP-diacylglycerol + Phosphatidylglycerol => CMP + Cardiolipin in the cytosol. rxn06081 (EC 2.7.8.-), no gene assigned.
- H+ + ps_BS => CO2 + Phosphatidylethanolamine in the cytosol. Phsophatidyl-L-serine carboxy-lyase (EC 4.1.1.65), no gene assigned.